A KEGG organism pathway
Organism: Ostreococcus tauri (Eukaryotes > Plants > Green algae > Mamiellophyceae)
The steps and any description are KEGG's general ones. This genome's genes are matched to them by orthology.

## Genes
- OT_ostta01g00890: Cation-transporting P-type ATPase, C-terminal [K01539; EC 7.2.2.13]
- OT_ostta01g01500: Enolase, N-terminal [K01689; EC 4.2.1.11]
- OT_ostta02g04470: AMP deaminase [K01490; EC 3.5.4.6]

Name of this pathway: Cytoskeleton in muscle cells - Ostreococcus tauri
KEGG pathway ota04820
Class: Cellular Processes > Cell motility
